Organism: Lotus japonicus
Source: MapMan bin assignment (PLAZA 5.0)

Genes assigned to this bin (6):
Lj1g0026626, Lj4g0019553, Lj1g0022462, Lj3g0012292, Lj6g0014465, Lj4g0002436

MapMan bin: Protein modification > phosphorylation > protein serine/threonine phosphatase superfamily > PPM/PP2C Mn/Mg-dependent phosphatase families > clade C phosphatase
Identifier: 18.4.25.2.3
Parent bin: Protein modification > phosphorylation > protein serine/threonine phosphatase superfamily > PPM/PP2C Mn/Mg-dependent phosphatase families
